Histidine biosynthesis in Spirochaeta africana DSM 8902

Genome GCF_000242595.2 (Spirochaetota); 9 of 11 orthologous groups present.

- PrsA, Phosphoribosylpyrophosphate synthetase (COG0462; EC 2.7.6.1): SPIAF_RS07510 (WP_041397144.1, 367 aa)
- HisG, ATP phosphoribosyltransferase (COG0040; EC 2.4.2.17): SPIAF_RS11045 (WP_014456249.1, 206 aa)
- HisI2, Phosphoribosyl-ATP pyrophosphohydrolase (COG0140; EC 3.6.1.31): SPIAF_RS15515 (WP_014456764.1, 463 aa)
- HisI1, Phosphoribosyl-AMP cyclohydrolase (COG0139; EC 3.5.4.19): SPIAF_RS12235 (WP_217152340.1, 139 aa)
- HisA, Phosphoribosylformimino-5-aminoimidazole carboxamide ribonucleotide (ProFAR) isomerase (COG0106; EC 5.3.1.16): SPIAF_RS15515 (WP_014456764.1, 463 aa)
- HisF, Imidazole glycerol-phosphate, synthase subunit (COG0107; EC 4.3.2.10): SPIAF_RS12260 (WP_014456487.1, 259 aa)
- HisH, Imidazole glycerol-phosphate synthase, glutamine amidotransferase subunit (COG0118; EC 4.3.2.10): SPIAF_RS12265 (WP_014456488.1, 206 aa)
- HisB2, Imidazole glycerol-phosphate dehydratase (COG0131; EC 4.2.1.19): SPIAF_RS11050 (WP_014456250.1, 199 aa)
- HisD, Histidinol dehydrogenase (COG0141; EC 1.1.1.23): SPIAF_RS07010 (WP_014455469.1, 435 aa)
Not found in this genome: HisB1/GmhB (COG0241), HIS2 (COG1387)
